Phenylacetate degradation in Geodermatophilus obscurus DSM 43160

Class: Aromatic compound metabolism. Proteins placed by automatic annotation (unreviewed entries).

Member: phenylacetate--CoA ligase (EC 6.2.1.30). Genes: Gobs_1908 (D2SED9)
  2-phenylacetate + ATP + CoA = phenylacetyl-CoA + AMP + diphosphate [RHEA:20956]
